Molybdopterin biosynthesis in Swaminathania salitolerans

Class: Cofactor biosynthesis. Proteins placed by automatic annotation (unreviewed entries).

Member: molybdopterin synthase (EC 2.8.1.12). Genes: moaE (SSA02_01300, A0A511BKV0)
  2 [molybdopterin-synthase sulfur-carrier protein]-C-terminal-Gly-aminoethanethioate + cyclic pyranopterin phosphate + H2O = molybdopterin + 2 [molybdopterin-synthase sulfur-carrier protein]-C-terminal Gly-Gly + 2 H(+) [RHEA:26333]
Member: molybdopterin molybdotransferase (EC 2.10.1.1). Genes: moeA (SSA02_01340, A0A511BKV1)
  adenylyl-molybdopterin + molybdate = Mo-molybdopterin + AMP + H(+) [RHEA:35047]
Member: GTP 3',8-cyclase (EC 4.1.99.22). Genes: moaA (SSA02_01330, A0A511BKU2)
  GTP + AH2 + S-adenosyl-L-methionine = (8S)-3',8-cyclo-7,8-dihydroguanosine 5'-triphosphate + 5'-deoxyadenosine + L-methionine + A + H(+) [RHEA:49576]
Member: cyclic pyranopterin monophosphate synthase (EC 4.6.1.17). Genes: moaC (SSA02_01320, A0A511BKT5)
  (8S)-3',8-cyclo-7,8-dihydroguanosine 5'-triphosphate = cyclic pyranopterin phosphate + diphosphate [RHEA:49580]
Other members. Genes: SSA02_11590 (A0A511BNS3)
